Tetrahydrofolate interconversion in Mycoplasmopsis bovirhinis

Class: One-carbon metabolism. Proteins placed by automatic annotation (unreviewed entries).

Member: glycine hydroxymethyltransferase (EC 2.1.2.1). Genes: MCYN0465 (NCTC10118_00681, A0A449AF89)
  (6R)-5,10-methylene-5,6,7,8-tetrahydrofolate + glycine + H2O = (6S)-5,6,7,8-tetrahydrofolate + L-serine [RHEA:15481]
Member: methenyltetrahydrofolate cyclohydrolase (EC 3.5.4.9); methylenetetrahydrofolate dehydrogenase (NADP(+)) (EC 1.5.1.5). Genes: MCYN0549 (NCTC10118_00078, A0A449ACC9)
  (6R)-5,10-methenyltetrahydrofolate + H2O = (6R)-10-formyltetrahydrofolate + H(+) [RHEA:23700]
  (6R)-5,10-methylene-5,6,7,8-tetrahydrofolate + NADP(+) = (6R)-5,10-methenyltetrahydrofolate + NADPH [RHEA:22812]
